Organism: Arabidopsis thaliana
Source: MapMan bin assignment (PLAZA 5.0)

Genes assigned to this bin (1):
- PDE334 (ATPase, F0 complex, subunit B/B', bacterial/chloroplast)

MapMan bin: Photosynthesis > photophosphorylation > ATP synthase complex > membrane CF0 subcomplex > subunit b_
Identifier: 1.1.9.1.3
Parent bin: Photosynthesis > photophosphorylation > ATP synthase complex > membrane CF0 subcomplex
